Organism: Choiromyces venosus 120613-1. Proteins placed by automatic annotation (unreviewed entries).

Member: UDP-N-acetylglucosamine--dolichyl-phosphate N-acetylglucosaminephosphotransferase (EC 2.7.8.15). Genes: L873DRAFT_1813351 (A0A3N4JAC7)
  a di-trans,poly-cis-dolichyl phosphate + UDP-N-acetyl-alpha-D-glucosamine = an N-acetyl-alpha-D-glucosaminyl-diphospho-di-trans,poly-cis-dolichol + UMP [RHEA:13289]
Member: dolichyldiphosphatase (EC 3.6.1.43). Genes: L873DRAFT_1830214 (A0A3N4JCL9)
  a di-trans,poly-cis-dolichyl diphosphate + H2O = a di-trans,poly-cis-dolichyl phosphate + phosphate + H(+) [RHEA:14385]
Member: dolichyl-phosphate-mannose--protein mannosyltransferase (EC 2.4.1.109). Genes: L873DRAFT_1747210 (A0A3N4JKE4)
  a di-trans,poly-cis-dolichyl beta-D-mannosyl phosphate + L-seryl-[protein] = 3-O-(alpha-D-mannosyl)-L-seryl-[protein] + a di-trans,poly-cis-dolichyl phosphate + H(+) [RHEA:17377]
  a di-trans,poly-cis-dolichyl beta-D-mannosyl phosphate + L-threonyl-[protein] = 3-O-(alpha-D-mannosyl)-L-threonyl-[protein] + a di-trans,poly-cis-dolichyl phosphate + H(+) [RHEA:53396]
Member: dolichyl-phosphate beta-D-mannosyltransferase (EC 2.4.1.83). Genes: L873DRAFT_1797807 (A0A3N4KAK9)
  a di-trans,poly-cis-dolichyl phosphate + GDP-alpha-D-mannose = a di-trans,poly-cis-dolichyl beta-D-mannosyl phosphate + GDP [RHEA:21184]
Member: dolichyl-diphosphooligosaccharide--protein glycotransferase (EC 2.4.99.18). Genes: L873DRAFT_1815328 (A0A3N4J6J7)
  a di-trans,poly-cis-dolichyl diphosphooligosaccharide + L-asparaginyl-[protein] = N(4)-(oligosaccharide-(1->4)-N-acetyl-beta-D-glucosaminyl-(1->4)-N-acetyl-beta-D-glucosaminyl)-L-asparaginyl-[protein] + a di-trans,poly-cis-dolichyl diphosphate + H(+) [RHEA:22980]
Member: GDP-Man:Man2GlcNAc2-PP-dolichol alpha-1,6-mannosyltransferase (EC 2.4.1.257); GDP-Man:Man1GlcNAc2-PP-dolichol alpha-1,3-mannosyltransferase (EC 2.4.1.132). Genes: L873DRAFT_1831535 (A0A3N4J376)
  an alpha-D-Man-(1->3)-beta-D-Man-(1->4)-beta-D-GlcNAc-(1->4)-alpha-D-GlcNAc-diphospho-di-trans,poly-cis-dolichol + GDP-alpha-D-mannose = an alpha-D-Man-(1->3)-[alpha-D-Man-(1->6)]-beta-D-Man-(1->4)-beta-D-GlcNAc-(1->4)-alpha-D-GlcNAc-diphospho-di-trans,poly-cis-dolichol + GDP + H(+) [RHEA:29519]
  a beta-D-Man-(1->4)-beta-D-GlcNAc-(1->4)-alpha-D-GlcNAc-diphospho-di-trans,poly-cis-dolichol + GDP-alpha-D-mannose = an alpha-D-Man-(1->3)-beta-D-Man-(1->4)-beta-D-GlcNAc-(1->4)-alpha-D-GlcNAc-diphospho-di-trans,poly-cis-dolichol + GDP + H(+) [RHEA:29515]
Member: GDP-Man:Man3GlcNAc2-PP-dolichol alpha-1,2-mannosyltransferase (EC 2.4.1.131). Genes: L873DRAFT_1785909 (A0A3N4K7G7)
  an alpha-D-Man-(1->3)-[alpha-D-Man-(1->6)]-beta-D-Man-(1->4)-beta-D-GlcNAc-(1->4)-alpha-D-GlcNAc-diphospho-di-trans,poly-cis-dolichol + 2 GDP-alpha-D-mannose = an alpha-D-Man-(1->2)-alpha-D-Man-(1->2)-alpha-D-Man-(1->3)-[alpha-D-Man-(1->6)]-beta-D-Man-(1->4)-beta-D-GlcNAc-(1->4)-alpha-D-GlcNAc-diphospho-di-trans,poly-cis-dolichol + 2 GDP + 2 H(+) [RHEA:29523]
Member: dolichyl-P-Man:Man5GlcNAc2-PP-dolichol alpha-1,3-mannosyltransferase (EC 2.4.1.258). Genes: L873DRAFT_1832206 (A0A3N4K9H2)
  an alpha-D-Man-(1->2)-alpha-D-Man-(1->2)-alpha-D-Man-(1->3)-[alpha-D-Man-(1->6)]-beta-D-Man-(1->4)-beta-D-GlcNAc-(1->4)-alpha-D-GlcNAc-diphospho-di-trans,poly-cis-dolichol + a di-trans,poly-cis-dolichyl beta-D-mannosyl phosphate = an alpha-D-Man-(1->2)-alpha-D-Man-(1->2)-alpha-D-Man-(1->3)-[alpha-D-Man-(1->3)-alpha-D-Man-(1->6)]-beta-D-Man-(1->4)-beta-D-GlcNAc-(1->4)-alpha-D-GlcNAc-diphospho-di-trans,poly-cis-dolichol + a di-trans,poly-cis-dolichyl phosphate + H(+) [RHEA:29527]
Member: dolichyl-P-Man:Man7GlcNAc2-PP-dolichol alpha-1,6-mannosyltransferase (EC 2.4.1.260). Genes: L873DRAFT_1759446 (A0A3N4K0X5)
  an alpha-D-Man-(1->2)-alpha-D-Man-(1->2)-alpha-D-Man-(1->3)-[alpha-D-Man-(1->2)-alpha-D-Man-(1->3)-alpha-D-Man-(1->6)]-beta-D-Man-(1->4)-beta-D-GlcNAc-(1->4)-alpha-D-GlcNAc-diphospho-di-trans,poly-cis-dolichol + a di-trans,poly-cis-dolichyl beta-D-mannosyl phosphate = an alpha-D-Man-(1->2)-alpha-D-Man-(1->2)-alpha-D-Man-(1->3)-[alpha-D-Man-(1->2)-alpha-D-Man-(1->3)-[alpha-D-Man-(1->6)]-alpha-D-Man-(1->6)]-beta-D-Man-(1->4)-beta-D-GlcNAc-(1->4)-alpha-D-GlcNAc-diphospho-di-trans,poly-cis-dolichol + a di-trans,poly-cis-dolichyl phosphate + H(+) [RHEA:29535]
Member: dolichyl-P-Glc:Glc2Man9GlcNAc2-PP-dolichol alpha-1,2-glucosyltransferase (EC 2.4.1.256). Genes: L873DRAFT_1784315 (A0A3N4IXY6)
  an alpha-D-Glc-(1->3)-alpha-D-Glc-(1->3)-alpha-D-Man-(1->2)-alpha-D-Man-(1->2)-alpha-D-Man-(1->3)-[alpha-D-Man-(1->2)-alpha-D-Man-(1->3)-[alpha-D-Man-(1->2)-alpha-D-Man-(1->6)]-alpha-D-Man-(1->6)]-beta-D-Man-(1->4)-beta-D-GlcNAc-(1->4)-alpha-D-GlcNAc-diphospho-di-trans,poly-cis-dolichol + a di-trans,poly-cis-dolichyl beta-D-glucosyl phosphate = a alpha-D-Glc-(1->2)-alpha-D-Glc-(1->3)-alpha-D-Glc-(1->3)-alpha-D-Man-(1->2)-alpha-D-Man-(1->2)-alpha-D-Man-(1->3)-[alpha-D-Man-(1->2)-alpha-D-Man-(1->3)-[alpha-D-Man-(1->2)-alpha-D-Man-(1->6)]-alpha-D-Man-(1->6)]-beta-D-Man-(1->4)-beta-D-GlcNAc-(1->4)-alpha-D-GlcNAc-diphospho-di-trans,poly-cis-dolichol + a di-trans,poly-cis-dolichyl phosphate + H(+) [RHEA:29543]
Member: dolichyl-P-Glc:Glc1Man9GlcNAc2-PP-dolichol alpha-1,3-glucosyltransferase (EC 2.4.1.265). Genes: L873DRAFT_1757425 (A0A3N4K7U5)
  an alpha-D-Glc-(1->3)-alpha-D-Man-(1->2)-alpha-D-Man-(1->2)-alpha-D-Man-(1->3)-[alpha-D-Man-(1->2)-alpha-D-Man-(1->3)-[alpha-D-Man-(1->2)-alpha-D-Man-(1->6)]-alpha-D-Man-(1->6)]-beta-D-Man-(1->4)-beta-D-GlcNAc-(1->4)-alpha-D-GlcNAc-diphospho-di-trans,poly-cis-dolichol + a di-trans,poly-cis-dolichyl beta-D-glucosyl phosphate = an alpha-D-Glc-(1->3)-alpha-D-Glc-(1->3)-alpha-D-Man-(1->2)-alpha-D-Man-(1->2)-alpha-D-Man-(1->3)-[alpha-D-Man-(1->2)-alpha-D-Man-(1->3)-[alpha-D-Man-(1->2)-alpha-D-Man-(1->6)]-alpha-D-Man-(1->6)]-beta-D-Man-(1->4)-beta-D-GlcNAc-(1->4)-alpha-D-GlcNAc-diphospho-di-trans,poly-cis-dolichol + a di-trans,poly-cis-dolichyl phosphate + H(+) [RHEA:31307]
Member: ditrans,polycis-polyprenyl diphosphate synthase [(2E,6E)-farnesyl diphosphate specific] (EC 2.5.1.87). Genes: L873DRAFT_1825768 (A0A3N4K0S0)
  n isopentenyl diphosphate + (2E,6E)-farnesyl diphosphate = a di-trans,poly-cis-polyprenyl diphosphate + n diphosphate [RHEA:53008]
Member: dolichyl-phosphate-mannose--protein mannosyltransferase (EC 2.4.1.109). Genes: L873DRAFT_844267 (A0A3N4JRT6), L873DRAFT_1673547 (A0A3N4JVG1)
  a di-trans,poly-cis-dolichyl beta-D-mannosyl phosphate + L-threonyl-[protein] = 3-O-(alpha-D-mannosyl)-L-threonyl-[protein] + a di-trans,poly-cis-dolichyl phosphate + H(+) [RHEA:53396]
  a di-trans,poly-cis-dolichyl beta-D-mannosyl phosphate + L-seryl-[protein] = 3-O-(alpha-D-mannosyl)-L-seryl-[protein] + a di-trans,poly-cis-dolichyl phosphate + H(+) [RHEA:17377]
Member: mannosyl-oligosaccharide 1,2-alpha-mannosidase (EC 3.2.1.113). Genes: L873DRAFT_1801324 (A0A3N4JXU3)
  N(4)-(alpha-D-Man-(1->2)-alpha-D-Man-(1->2)-alpha-D-Man-(1->3)-[alpha-D-Man-(1->2)-alpha-D-Man-(1->3)-[alpha-D-Man-(1->2)-alpha-D-Man-(1->6)]-alpha-D-Man-(1->6)]-beta-D-Man-(1->4)-beta-D-GlcNAc-(1->4)-beta-D-GlcNAc)-L-asparaginyl-[protein] (N-glucan mannose isomer 9A1,2,3B1,2,3) + 4 H2O = N(4)-(alpha-D-Man-(1->3)-[alpha-D-Man-(1->3)-[alpha-D-Man-(1->6)]-alpha-D-Man-(1->6)]-beta-D-Man-(1->4)-beta-D-GlcNAc-(1->4)-beta-D-GlcNAc)-L-asparaginyl-[protein] (N-glucan mannose isomer 5A1,2) + 4 beta-D-mannose [RHEA:56008]
  N(4)-(alpha-D-Man-(1->2)-alpha-D-Man-(1->2)-alpha-D-Man-(1->3)-[alpha-D-Man-(1->3)-[alpha-D-Man-(1->2)-alpha-D-Man-(1->6)]-alpha-D-Man-(1->6)]-beta-D-Man-(1->4)-beta-D-GlcNAc-(1->4)-beta-D-GlcNAc)-L-asparaginyl-[protein] (N-glucan mannose isomer 8A1,2,3B1,3) + 3 H2O = N(4)-(alpha-D-Man-(1->3)-[alpha-D-Man-(1->3)-[alpha-D-Man-(1->6)]-alpha-D-Man-(1->6)]-beta-D-Man-(1->4)-beta-D-GlcNAc-(1->4)-beta-D-GlcNAc)-L-asparaginyl-[protein] (N-glucan mannose isomer 5A1,2) + 3 beta-D-mannose [RHEA:56028]
Member: mannosyl-oligosaccharide 1,2-alpha-mannosidase (EC 3.2.1.113). Genes: L873DRAFT_1827395 (A0A3N4JY26), L873DRAFT_1826333 (A0A3N4JY36)
  N(4)-(alpha-D-Man-(1->2)-alpha-D-Man-(1->2)-alpha-D-Man-(1->3)-[alpha-D-Man-(1->3)-[alpha-D-Man-(1->2)-alpha-D-Man-(1->6)]-alpha-D-Man-(1->6)]-beta-D-Man-(1->4)-beta-D-GlcNAc-(1->4)-beta-D-GlcNAc)-L-asparaginyl-[protein] (N-glucan mannose isomer 8A1,2,3B1,3) + 3 H2O = N(4)-(alpha-D-Man-(1->3)-[alpha-D-Man-(1->3)-[alpha-D-Man-(1->6)]-alpha-D-Man-(1->6)]-beta-D-Man-(1->4)-beta-D-GlcNAc-(1->4)-beta-D-GlcNAc)-L-asparaginyl-[protein] (N-glucan mannose isomer 5A1,2) + 3 beta-D-mannose [RHEA:56028]
  N(4)-(alpha-D-Man-(1->2)-alpha-D-Man-(1->2)-alpha-D-Man-(1->3)-[alpha-D-Man-(1->2)-alpha-D-Man-(1->3)-[alpha-D-Man-(1->2)-alpha-D-Man-(1->6)]-alpha-D-Man-(1->6)]-beta-D-Man-(1->4)-beta-D-GlcNAc-(1->4)-beta-D-GlcNAc)-L-asparaginyl-[protein] (N-glucan mannose isomer 9A1,2,3B1,2,3) + 4 H2O = N(4)-(alpha-D-Man-(1->3)-[alpha-D-Man-(1->3)-[alpha-D-Man-(1->6)]-alpha-D-Man-(1->6)]-beta-D-Man-(1->4)-beta-D-GlcNAc-(1->4)-beta-D-GlcNAc)-L-asparaginyl-[protein] (N-glucan mannose isomer 5A1,2) + 4 beta-D-mannose [RHEA:56008]
Member: polyprenal reductase (EC 1.3.1.94). Genes: L873DRAFT_1699714 (A0A3N4JCJ0)
  a di-trans,poly-cis-dolichal + NADP(+) = a di-trans,poly-cis-polyprenal + NADPH + H(+) [RHEA:80727]
Other members. Genes: L873DRAFT_1749838 (A0A3N4J8S6), L873DRAFT_1748802 (A0A3N4J9J1), L873DRAFT_1745925 (A0A3N4JAA9), L873DRAFT_1777502 (A0A3N4JAG1), L873DRAFT_1703208 (A0A3N4JJ99), L873DRAFT_1835889 (A0A3N4JK64), L873DRAFT_1789949 (A0A3N4JKP0), L873DRAFT_1768687 (A0A3N4JKV6), L873DRAFT_1762964 (A0A3N4JUX8), L873DRAFT_1787749 (A0A3N4JYP3), L873DRAFT_1801258 (A0A3N4K1D1)

Pathway: protein glycosylation (protein modification) in Choiromyces venosus 120613-1.
